# RNA processing > RNA surveillance > exosome complex > EXO9 core complex > component RRP40

Organism: Brassica napus
Source: MapMan bin assignment (PLAZA 5.0)

Genes assigned to this bin (1):
- A08p18330

Identifier: 16.4.1.1.1
Parent bin: RNA processing > RNA surveillance > exosome complex > EXO9 core complex
